Organism: Mus musculus (translated from human by orthology)

Regulation collected from pathway and interaction resources:
Phosphorylation at Ser498 by Prkaca [PhosphoSite]

Target: Mlph
Identifier: Q91V27
Protein name: Melanophilin